CDP-diacylglycerol biosynthesis in Piliocolobus tephrosceles

Class: Phospholipid metabolism. Proteins placed by automatic annotation (unreviewed entries).

Sub-pathway: CDP-diacylglycerol from sn-glycerol 3-phosphate
Step 1 of 3: glycerol-3-phosphate 1-O-acyltransferase (EC 2.3.1.15). Genes: GPAM (A0A8C9LUH9)
  sn-glycerol 3-phosphate + an acyl-CoA = a 1-acyl-sn-glycero-3-phosphate + CoA [RHEA:15325]
  sn-glycerol 3-phosphate + hexadecanoyl-CoA = 1-hexadecanoyl-sn-glycero-3-phosphate + CoA [RHEA:35723]
  sn-glycerol 3-phosphate + (9Z)-octadecenoyl-CoA = 1-(9Z-octadecenoyl)-sn-glycero-3-phosphate + CoA [RHEA:37199]
  dodecanoyl-CoA + sn-glycerol 3-phosphate = 1-dodecanoyl-sn-glycerol 3-phosphate + CoA [RHEA:35727]
  (9Z,12Z)-octadecadienoyl-CoA + sn-glycerol 3-phosphate = 1-(9Z,12Z)-octadecadienoyl-sn-glycero-3-phosphate + CoA [RHEA:37203]
  sn-glycerol 3-phosphate + octadecanoyl-CoA = 1-octadecanoyl-sn-glycero-3-phosphate + CoA [RHEA:37195]
  1-acyl-sn-glycero-3-phospho-(1'-sn-glycerol) + an acyl-CoA = a 1,2-diacyl-sn-glycero-3-phospho-(1'-sn-glycerol) + CoA [RHEA:33203]
Step 3 of 3: phosphatidate cytidylyltransferase (EC 2.7.7.41). Genes: TAMM41 (A0A8C9IVU3)
  a 1,2-diacyl-sn-glycero-3-phosphate + CTP + H(+) = a CDP-1,2-diacyl-sn-glycerol + diphosphate [RHEA:16229]
Step 3 of 3: phosphatidate cytidylyltransferase (EC 2.7.7.41). Genes: CDS2 (A0A8C9GKA7)
  a 1,2-diacyl-sn-glycero-3-phosphate + CTP + H(+) = a CDP-1,2-diacyl-sn-glycerol + diphosphate [RHEA:16229]
  1-octadecanoyl-2-(5Z,8Z,11Z,14Z-eicosatetraenoyl)-sn-glycero-3-phosphate + CTP + H(+) = 1-octadecanoyl-2-(5Z,8Z,11Z,14Z-eicosatetraenoyl)-sn-glycero-3-cytidine-5'-diphosphate + diphosphate [RHEA:45648]
  1-octadecanoyl-2-(9Z,12Z-octadecadienoyl)-sn-glycero-3-phosphate + CTP + H(+) = 1-octadecanoyl-2-(9Z,12Z-octadecadienoyl)-sn-glycero-3-cytidine-5'-diphosphate + diphosphate [RHEA:45660]
  1,2-di-(9Z,12Z-octadecadienoyl)-sn-glycero-3-phosphate + CTP + H(+) = 1,2-di-(9Z,12Z-octadecadienoyl)-sn-glycero-3-cytidine-5'-diphosphate + diphosphate [RHEA:45672]
  1,2-di-(5Z,8Z,11Z,14Z)-eicosatetraenoyl-sn-glycero-3-phosphate + CTP + H(+) = 1,2-di-(5Z,8Z,11Z,14Z-eicosatetraenoyl)-sn-glycero-3-cytidine-5'-diphosphate + diphosphate [RHEA:45656]
  1-octadecanoyl-2-(9Z-octadecenoyl)-sn-glycero-3-phosphate + CTP + H(+) = 1-octadecanoyl-2-(9Z-octadecenoyl)-sn-glycero-3-cytidine-5'-diphosphate + diphosphate [RHEA:45664]
  1,2-di-(9Z-octadecenoyl)-sn-glycero-3-phosphate + CTP + H(+) = 1,2-di-(9Z-octadecenoyl)-sn-glycero-3-cytidine-5'-diphosphate + diphosphate [RHEA:45676]
  1-octadecanoyl-2-(4Z,7Z,10Z,13Z,16Z,19Z-docosahexaenoyl)-sn-glycero-3-phosphate + CTP + H(+) = 1-octadecanoyl-2-(4Z,7Z,10Z,13Z,16Z,19Z-docosahexaenoyl)-sn-glycero-3-cytidine-5'-diphosphate + diphosphate [RHEA:45668]
  1-hexadecanoyl-2-(5Z,8Z,11Z,14Z-eicosatetraenoyl)-sn-glycero-3-phosphate + CTP + H(+) = 1-hexadecanoyl-2-(5Z,8Z,11Z,14Z-eicosatetraenoyl)-sn-glycero-3-cytidine-5'-diphosphate + diphosphate [RHEA:45652]
Step 3 of 3: phosphatidate cytidylyltransferase (EC 2.7.7.41). Genes: ENSPTEG00000029617.1 (A0A8C9LVG7)
  a 1,2-diacyl-sn-glycero-3-phosphate + CTP + H(+) = a CDP-1,2-diacyl-sn-glycerol + diphosphate [RHEA:16229]
  1-octadecanoyl-2-(4Z,7Z,10Z,13Z,16Z,19Z-docosahexaenoyl)-sn-glycero-3-phosphate + CTP + H(+) = 1-octadecanoyl-2-(4Z,7Z,10Z,13Z,16Z,19Z-docosahexaenoyl)-sn-glycero-3-cytidine-5'-diphosphate + diphosphate [RHEA:45668]
  1-hexadecanoyl-2-(5Z,8Z,11Z,14Z-eicosatetraenoyl)-sn-glycero-3-phosphate + CTP + H(+) = 1-hexadecanoyl-2-(5Z,8Z,11Z,14Z-eicosatetraenoyl)-sn-glycero-3-cytidine-5'-diphosphate + diphosphate [RHEA:45652]
  1,2-di-(9Z,12Z-octadecadienoyl)-sn-glycero-3-phosphate + CTP + H(+) = 1,2-di-(9Z,12Z-octadecadienoyl)-sn-glycero-3-cytidine-5'-diphosphate + diphosphate [RHEA:45672]
  1-octadecanoyl-2-(9Z-octadecenoyl)-sn-glycero-3-phosphate + CTP + H(+) = 1-octadecanoyl-2-(9Z-octadecenoyl)-sn-glycero-3-cytidine-5'-diphosphate + diphosphate [RHEA:45664]
  1,2-di-(9Z-octadecenoyl)-sn-glycero-3-phosphate + CTP + H(+) = 1,2-di-(9Z-octadecenoyl)-sn-glycero-3-cytidine-5'-diphosphate + diphosphate [RHEA:45676]
  1-octadecanoyl-2-(5Z,8Z,11Z,14Z-eicosatetraenoyl)-sn-glycero-3-phosphate + CTP + H(+) = 1-octadecanoyl-2-(5Z,8Z,11Z,14Z-eicosatetraenoyl)-sn-glycero-3-cytidine-5'-diphosphate + diphosphate [RHEA:45648]
  1,2-di-(5Z,8Z,11Z,14Z)-eicosatetraenoyl-sn-glycero-3-phosphate + CTP + H(+) = 1,2-di-(5Z,8Z,11Z,14Z-eicosatetraenoyl)-sn-glycero-3-cytidine-5'-diphosphate + diphosphate [RHEA:45656]
  1-octadecanoyl-2-(9Z,12Z-octadecadienoyl)-sn-glycero-3-phosphate + CTP + H(+) = 1-octadecanoyl-2-(9Z,12Z-octadecadienoyl)-sn-glycero-3-cytidine-5'-diphosphate + diphosphate [RHEA:45660]
Step 3 of 3: phosphatidate cytidylyltransferase (EC 2.7.7.41). Genes: CDS1 (A0A8C9LNX7)
  a 1,2-diacyl-sn-glycero-3-phosphate + CTP + H(+) = a CDP-1,2-diacyl-sn-glycerol + diphosphate [RHEA:16229]
  1,2-di-(9Z,12Z-octadecadienoyl)-sn-glycero-3-phosphate + CTP + H(+) = 1,2-di-(9Z,12Z-octadecadienoyl)-sn-glycero-3-cytidine-5'-diphosphate + diphosphate [RHEA:45672]
  1-octadecanoyl-2-(9Z-octadecenoyl)-sn-glycero-3-phosphate + CTP + H(+) = 1-octadecanoyl-2-(9Z-octadecenoyl)-sn-glycero-3-cytidine-5'-diphosphate + diphosphate [RHEA:45664]
  1-octadecanoyl-2-(9Z,12Z-octadecadienoyl)-sn-glycero-3-phosphate + CTP + H(+) = 1-octadecanoyl-2-(9Z,12Z-octadecadienoyl)-sn-glycero-3-cytidine-5'-diphosphate + diphosphate [RHEA:45660]
  1-octadecanoyl-2-(5Z,8Z,11Z,14Z-eicosatetraenoyl)-sn-glycero-3-phosphate + CTP + H(+) = 1-octadecanoyl-2-(5Z,8Z,11Z,14Z-eicosatetraenoyl)-sn-glycero-3-cytidine-5'-diphosphate + diphosphate [RHEA:45648]
  1,2-di-(5Z,8Z,11Z,14Z)-eicosatetraenoyl-sn-glycero-3-phosphate + CTP + H(+) = 1,2-di-(5Z,8Z,11Z,14Z-eicosatetraenoyl)-sn-glycero-3-cytidine-5'-diphosphate + diphosphate [RHEA:45656]
  1-octadecanoyl-2-(4Z,7Z,10Z,13Z,16Z,19Z-docosahexaenoyl)-sn-glycero-3-phosphate + CTP + H(+) = 1-octadecanoyl-2-(4Z,7Z,10Z,13Z,16Z,19Z-docosahexaenoyl)-sn-glycero-3-cytidine-5'-diphosphate + diphosphate [RHEA:45668]
  1-hexadecanoyl-2-(5Z,8Z,11Z,14Z-eicosatetraenoyl)-sn-glycero-3-phosphate + CTP + H(+) = 1-hexadecanoyl-2-(5Z,8Z,11Z,14Z-eicosatetraenoyl)-sn-glycero-3-cytidine-5'-diphosphate + diphosphate [RHEA:45652]
  1,2-di-(9Z-octadecenoyl)-sn-glycero-3-phosphate + CTP + H(+) = 1,2-di-(9Z-octadecenoyl)-sn-glycero-3-cytidine-5'-diphosphate + diphosphate [RHEA:45676]
Step 3 of 3: phosphatidate cytidylyltransferase (EC 2.7.7.41). Genes: ENSPTEG00000012129.1 (A0A8C9GVI1)
  a 1,2-diacyl-sn-glycero-3-phosphate + CTP + H(+) = a CDP-1,2-diacyl-sn-glycerol + diphosphate [RHEA:16229]
  1,2-di-(9Z-octadecenoyl)-sn-glycero-3-phosphate + CTP + H(+) = 1,2-di-(9Z-octadecenoyl)-sn-glycero-3-cytidine-5'-diphosphate + diphosphate [RHEA:45676]
  1-octadecanoyl-2-(9Z,12Z-octadecadienoyl)-sn-glycero-3-phosphate + CTP + H(+) = 1-octadecanoyl-2-(9Z,12Z-octadecadienoyl)-sn-glycero-3-cytidine-5'-diphosphate + diphosphate [RHEA:45660]
  1-octadecanoyl-2-(5Z,8Z,11Z,14Z-eicosatetraenoyl)-sn-glycero-3-phosphate + CTP + H(+) = 1-octadecanoyl-2-(5Z,8Z,11Z,14Z-eicosatetraenoyl)-sn-glycero-3-cytidine-5'-diphosphate + diphosphate [RHEA:45648]
  1-octadecanoyl-2-(9Z-octadecenoyl)-sn-glycero-3-phosphate + CTP + H(+) = 1-octadecanoyl-2-(9Z-octadecenoyl)-sn-glycero-3-cytidine-5'-diphosphate + diphosphate [RHEA:45664]
  1,2-di-(5Z,8Z,11Z,14Z)-eicosatetraenoyl-sn-glycero-3-phosphate + CTP + H(+) = 1,2-di-(5Z,8Z,11Z,14Z-eicosatetraenoyl)-sn-glycero-3-cytidine-5'-diphosphate + diphosphate [RHEA:45656]
  1-octadecanoyl-2-(4Z,7Z,10Z,13Z,16Z,19Z-docosahexaenoyl)-sn-glycero-3-phosphate + CTP + H(+) = 1-octadecanoyl-2-(4Z,7Z,10Z,13Z,16Z,19Z-docosahexaenoyl)-sn-glycero-3-cytidine-5'-diphosphate + diphosphate [RHEA:45668]
  1,2-di-(9Z,12Z-octadecadienoyl)-sn-glycero-3-phosphate + CTP + H(+) = 1,2-di-(9Z,12Z-octadecadienoyl)-sn-glycero-3-cytidine-5'-diphosphate + diphosphate [RHEA:45672]
  1-hexadecanoyl-2-(5Z,8Z,11Z,14Z-eicosatetraenoyl)-sn-glycero-3-phosphate + CTP + H(+) = 1-hexadecanoyl-2-(5Z,8Z,11Z,14Z-eicosatetraenoyl)-sn-glycero-3-cytidine-5'-diphosphate + diphosphate [RHEA:45652]

Not placed at a step:
Other members. Genes: TAMM41 (A0A8C9ISF0)
